Phytohormone action > cytokinin > perception and signal transduction > B-type ARR response activator
Trochodendron aralioides, MapMan bin assignment (PLAZA 5.0)

Identifier: 11.4.2.4
Parent bin: Phytohormone action > cytokinin > perception and signal transduction

Genes assigned to this bin (19):
TAR626G0497, TAR371G0147, TAR629G2583, TAR622G0963, TAR365G0580, TAR636G0337, TAR636G3020, TAR383G0904, TAR626G0163, TAR375G0598, TAR629G3003, TAR656G0004, TAR626G0189, TAR383G0641, TAR371G0633, TAR625G1033, TAR633G2074, TAR362G0266, TAR636G1155
